Organism: Durio zibethinus
Source: MapMan bin assignment (PLAZA 5.0)

Genes assigned to this bin (2):
- Duzib187G1704
- Duzib264G0362

MapMan bin: Lipid metabolism > fatty acid biosynthesis > endoplasmic reticulum-localized fatty acid elongase (FAE) system > fatty acid elongation complex > 3-hydroxyacyl-CoA dehydratase (HCD)
Identifier: 5.1.6.1.2
Parent bin: Lipid metabolism > fatty acid biosynthesis > endoplasmic reticulum-localized fatty acid elongase (FAE) system > fatty acid elongation complex
